Galactose metabolism - Mycobacterium paragordonae
KEGG pathway mpag00052
Organism: Mycobacterium paragordonae (Prokaryotes > Bacteria > Actinomycetota > Mycobacterium)
The steps and any description are KEGG's general ones. This genome's genes are matched to them by orthology.
Class: Metabolism > Carbohydrate metabolism

Galactose degradation, Leloir pathway, galactose => alpha-D-glucose-1P (module M00632, complete in this genome):
1) D-Galactose <=> alpha-D-Galactose (R10619, EC 5.1.3.3). Catalysed by aldose 1-epimerase: C0J29_03630.
2) alpha-D-Galactose => alpha-D-Galactose 1-phosphate. ATP + alpha-D-Galactose <=> ADP + alpha-D-Galactose 1-phosphate (R01092, EC 2.7.1.6). Catalysed by galactokinase: C0J29_09190.
3) alpha-D-Galactose 1-phosphate + UDP-glucose <=> UDP-alpha-D-galactose + D-Glucose 1-phosphate. UDP-glucose + alpha-D-Galactose 1-phosphate <=> D-Glucose 1-phosphate + UDP-alpha-D-galactose (R00955, EC 2.7.7.12). Catalysed by UDPglucose--hexose-1-phosphate uridylyltransferase: galT (C0J29_09195).
4) UDP-alpha-D-galactose <=> UDP-glucose. UDP-glucose <=> UDP-alpha-D-galactose (R00291, EC 5.1.3.2). Catalysed by UDP-glucose 4-epimerase: C0J29_28180, C0J29_04545, C0J29_10530.

Further reactions:
- UDP-alpha-D-galactose <=> UDP-alpha-D-galactofuranose (R00505, EC 5.4.99.9). Catalysed by UDP-galactopyranose mutase: glf (C0J29_29660).
- D-Tagatose 6-phosphate <=> D-Tagatose 1,6-bisphosphate. D-Tagatose 6-phosphate + ATP <=> D-Tagatose 1,6-bisphosphate + ADP (R03236, EC 2.7.1.11). Catalysed by 6-phosphofructokinase 2: C0J29_19200; ATP-dependent phosphofructokinase / diphosphate-dependent phosphofructokinase: C0J29_09955.
- D-Tagatose 6-phosphate <=> D-Tagatose 1,6-bisphosphate. CTP + D-Tagatose 6-phosphate <=> CDP + D-Tagatose 1,6-bisphosphate (R03237, EC 2.7.1.11). Catalysed by 6-phosphofructokinase 2: C0J29_19200.
- D-Tagatose 6-phosphate <=> D-Tagatose 1,6-bisphosphate. UTP + D-Tagatose 6-phosphate <=> UDP + D-Tagatose 1,6-bisphosphate (R03238, EC 2.7.1.11). Catalysed by 6-phosphofructokinase 2: C0J29_19200.
- D-Tagatose 6-phosphate <=> D-Tagatose 1,6-bisphosphate. ITP + D-Tagatose 6-phosphate <=> IDP + D-Tagatose 1,6-bisphosphate (R03239, EC 2.7.1.11). Catalysed by 6-phosphofructokinase 2: C0J29_19200.
- alpha-D-Glucose <=> alpha-D-Glucose 6-phosphate. ATP + alpha-D-Glucose <=> ADP + alpha-D-Glucose 6-phosphate (R01786, EC 2.7.1.2). Catalysed by glucokinase: C0J29_05405.
- Sucrose => D-Glucose + D-Fructose. Sucrose + H2O <=> D-Fructose + D-Glucose (R00801, EC 3.2.1.20). Catalysed by alpha-glucosidase: C0J29_21145.
- D-Glucose 1-phosphate <=> UDP-glucose. UTP + D-Glucose 1-phosphate <=> Diphosphate + UDP-glucose (R00289, EC 2.7.7.9). Catalysed by UTP--glucose-1-phosphate uridylyltransferase: C0J29_24930.
- D-Glucose 1-phosphate <=> alpha-D-Glucose 6-phosphate (R00959, EC 5.4.2.2). Catalysed by phosphoglucomutase: C0J29_09100.

Modules complete in this genome:
- Galactose degradation, Leloir pathway, galactose => alpha-D-glucose-1P (M00632)
- UDP-Gal biosynthesis, Gal => UDP-Gal (M00554)
- UDP-Galf biosynthesis, UDP-Glc => UDP-Galf (M01004)
